MapMan bin: Multi-process regulation > circadian clock
Species: Galdieria sulphuraria
Database: MapMan bin assignment (Mercator4 X4, Ensembl Plants 39)
Identifier: 27.1
Parent bin: Multi-process regulation
Child terms with annotated genes: Multi-process regulation > circadian clock > FIO1 circadian clock regulator (1); Multi-process regulation > circadian clock > XCT light-dependent circadian clock regulator (1)

Multi-process regulation > circadian clock > FIO1 circadian clock regulator (1):
Gasu_03720

Multi-process regulation > circadian clock > XCT light-dependent circadian clock regulator (1):
Gasu_26880
